LPS lipid A biosynthesis in Oceanicola granulosus HTCC2516

Class: Bacterial outer membrane biogenesis. Proteins placed by automatic annotation (unreviewed entries).

Member: UDP-N-acetylglucosamine diphosphorylase (EC 2.7.7.23); glucosamine-1-phosphate N-acetyltransferase (EC 2.3.1.157). Genes: glmU (OG2516_01214, Q2CIZ7)
  N-acetyl-alpha-D-glucosamine 1-phosphate + UTP + H(+) = UDP-N-acetyl-alpha-D-glucosamine + diphosphate [RHEA:13509]
  alpha-D-glucosamine 1-phosphate + acetyl-CoA = N-acetyl-alpha-D-glucosamine 1-phosphate + CoA + H(+) [RHEA:13725]
Member: UDP-3-O-(3-hydroxymyristoyl)glucosamine N-acyltransferase (EC 2.3.1.191). Genes: lpxD (OG2516_03625, Q2CG86)
  a UDP-3-O-[(3R)-3-hydroxyacyl]-alpha-D-glucosamine + a (3R)-hydroxyacyl-[ACP] = a UDP-2-N,3-O-bis[(3R)-3-hydroxyacyl]-alpha-D-glucosamine + holo-[ACP] + H(+) [RHEA:53836]
